1,6-anhydro-N-acetylmuramate degradation in Paraglaciecola polaris LMG 21857

Class: Amino-sugar metabolism. Proteins placed by automatic annotation (unreviewed entries).

Member: anhydro-N-acetylmuramic acid kinase (EC 2.7.1.170). Genes: anmK (GPLA_2201, K6ZAE3)
  1,6-anhydro-N-acetyl-beta-muramate + ATP + H2O = N-acetyl-D-muramate 6-phosphate + ADP + H(+) [RHEA:24952]
Member: N-acetylmuramic acid 6-phosphate etherase (EC 4.2.1.126). Genes: murQ (GPLA_2107, K6ZRT1)
  N-acetyl-D-muramate 6-phosphate + H2O = N-acetyl-D-glucosamine 6-phosphate + (R)-lactate [RHEA:26410]
